Pathway: Virion - Ebolavirus, Lyssavirus and Morbillivirus - Bombus affinis (rusty patched bumble bee)
KEGG pathway baff03265
Organism: Bombus affinis (rusty patched bumble bee) (Eukaryotes > Animals > Insects > Hymenoptera)
Projected from a reference pathway through KEGG orthologs, so not all of it need apply to this organism.
Class: Genetic Information Processing > Information processing in viruses

## Genes
- Npc1a (126917110): NPC intracellular cholesterol transporter 1 isoform X1 [K12385]
- 126919922: NPC intracellular cholesterol transporter 1 homolog 1b-like [K12385]
- Fas2 (126927006): fasciclin-2 isoform X1 [K06491]
